EMBL GEMs Kosmotoga olearia TBF 19 5 1: Carbohydrates and related molecules
Organism: Kosmotoga olearia TBF 19 5 1
6 reactions and 4 genes.
The model file names no subsystems; reactions are grouped by the subsystem or pathway that their identifiers have in BiGG, VMH, KEGG or MetaCyc, so a group may be only a fragment of its pathway.

1. Beta glucosidase  cellobiose (BG_CELLB), EC 3.2.1.21, 3.2.1.74
   H2O + Cellobiose -> 2 D-Glucose  (extracellular space)
   Genes: WP_015868401.1

2. Beta glucosidase  methyl alpha D glucoside (BG_MADG), EC 3.2.1.21
   H2O + Alpha Methyl D glucoside -> D-Glucose + Methanol  (extracellular space)
   Genes: WP_015868401.1

3. Beta glucosidase (BG_MBDG), EC 3.2.1.21
   H2O + Beta Methylglucoside -> D-Glucose + Methanol  (extracellular space)
   Genes: WP_015868401.1

4. FORAMD, EC 3.5.1.49
   H2O + Formamide -> Formate + Ammonium  (cytosol)
   Genes: WP_015868437.1

5. Maltodextrin glucosidase  dextrin (MLTG6)
   2 H2O + Dextrin -> 2 D-Glucose  (cytosol)
   Genes: WP_015868531.1

6. Tartrate decarboxylase (TARTDC), EC 4.1.1.73
   H+ + L-tartrate -> CO2 + (R)-Glycerate  (cytosol)
   Genes: WP_015868361.1

Genes: WP_015868401.1, WP_015868437.1, WP_015868531.1, WP_015868361.1